Coenzyme metabolism > iron-sulfur cluster assembly machinery > plastidial SUF system > assembly phase > SUF-BCD scaffold complex > component SUF-D
Micromonas commoda, MapMan bin assignment (PLAZA 5.0)

Identifier: 7.11.1.1.1.3
Parent bin: Coenzyme metabolism > iron-sulfur cluster assembly machinery > plastidial SUF system > assembly phase > SUF-BCD scaffold complex

Genes assigned to this bin (1):
- MCO11G391
